UMP biosynthesis via de novo pathway in Suicoccus acidiformans

Class: Pyrimidine metabolism. Proteins placed by automatic annotation (unreviewed entries).

Sub-pathway: (S)-dihydroorotate from bicarbonate
Step 2 of 3: aspartate carbamoyltransferase (EC 2.1.3.2). Genes: pyrB (CL176_07195, A0A347WL40)
  carbamoyl phosphate + L-aspartate = N-carbamoyl-L-aspartate + phosphate + H(+) [RHEA:20013]

Sub-pathway: UMP from orotate
Step 1 of 2: orotate phosphoribosyltransferase (EC 2.4.2.10). Genes: pyrE (CL176_09200, A0A347WM54)
  orotidine 5'-phosphate + diphosphate = orotate + 5-phospho-alpha-D-ribose 1-diphosphate [RHEA:10380]
Step 2 of 2: orotidine-5'-phosphate decarboxylase (EC 4.1.1.23). Genes: pyrF (CL176_09205, A0A347WM55)
  orotidine 5'-phosphate + H(+) = UMP + CO2 [RHEA:11596]

Not placed at a step:
Member: dihydroorotate oxidase (fumarate) (EC 1.3.98.1). Genes: pyrD (CL176_07180, A0A347WL37)
  (S)-dihydroorotate + fumarate = orotate + succinate [RHEA:30059]
  (S)-dihydroorotate + A = orotate + AH2 [RHEA:18073]
